DSTYK
Organism: Homo sapiens
Evidence: text mining, prediction, high-throughput screens or automatic expansion of pathway diagrams; not curated as such by hand
Identifier: Q6XUX3
Protein name: Dual serine/threonine and tyrosine protein kinase

Text-mined or predicted regulation:
- TP53 (Cellular tumor antigen p53) regulates transcription of DSTYK [PAZAR, DoRothEA confidence D; PMID 21394211]
- Transcription factors without a cited paper, each regulates transcription of DSTYK: ATF1 [HOCOMOCO, ReMap, DoRothEA confidence C]; CREB3, E2F5, HMBOX1, IRF9, SOX6, TCF7, TEAD2, THAP11, ZBTB11, ZNF24, ZNF584, ZNF589, ZNF766 [ReMap, DoRothEA confidence D]; CTCF, E2F1, ETS1, FOS, FOXA1, FOXP1, GATA3, HNF4A, SPI1, STAT1, TFAP2C [PAZAR, DoRothEA confidence D]; EGR1, ZNF263 [ENCODE-proximal, PAZAR, DoRothEA confidence D]; MITF [ARACNe-GTEx, PAZAR, DoRothEA confidence D]; SIX5 [ENCODE-proximal]